Organism: Virgibacillus salinus. Proteins placed by automatic annotation (unreviewed entries).

Sub-pathway: D-alanine from L-alanine
Step 1 of 1: alanine racemase (EC 5.1.1.1). Genes: SAMN05216231_0939 (A0A1H0YZH1), SAMN05216231_3505 (A0A1H1FZC3)
  L-alanine = D-alanine [RHEA:20249]

Pathway: D-alanine biosynthesis (amino-acid biosynthesis) in Virgibacillus salinus.
